Organism: Chondrus crispus
Source: MapMan bin assignment (Mercator4 X4, Ensembl Plants 39)

Genes assigned to this bin (1):
- CHC_T00009346001 (20S core proteasome subunit alpha 5)

MapMan bin: Protein degradation > 26S proteasome > 20S core protease > alpha-type subunits > alpha type-5 component
Identifier: 19.2.1.1.5
Parent bin: Protein degradation > 26S proteasome > 20S core protease > alpha-type subunits
